Pcoprophilum (Penicillium-GEMs): (-)-dehydrodiconiferyl alcohol degradation
Organism: Penicillium coprophilum
3 reactions and 2 genes.
The model file names no subsystems; reactions are grouped by the subsystem or pathway that their identifiers have in BiGG, VMH, KEGG or MetaCyc, so a group may be only a fragment of its pathway.

reaction | equation | compartment | EC | gene rule | PMID
no name ENZRXN-23132 | 4,2'-dihydroxy-3,3'-dimethoxy-5'-(2''-carboxyvinyl)stilbene + oxygen → 5-formylferulate + vanillin | CCO-CYTOSOL | - | PENSP1T00000003416 | -
no name ENZRXN-24696 | an electron-transfer quinone + (-)-dehydrodiconiferyl acid → an electron-transfer quinol + (-)-dehydrodiconiferyl acid aldehyde | CCO-CYTOSOL | - | PENSP1T00000007194 | -
no name ENZRXN-25058 | (-)-dehydrodiconiferyl acid aldehyde gem-diol + an electron-transfer quinone → (-)-dehydrodiconiferyl acid carboxylate + H+ + an electron-transfer quinol | CCO-CYTOSOL | - | PENSP1T00000007194 | -